9627 (GEMsforTrophicLevels): Lysine metabolism
Organism: Vulpes vulpes
42 reactions and 49 genes.

reaction | equation | compartment | EC | gene rule | PMID
HMR_4239 | 2-oxoadipate + CoA + NAD+ -> CO2 + glutaryl-CoA + NADH | mitochondria | 1.2.4.2 | DLST and OGDH and DLD | 10676873
Acyl Coenzyme A Dehydrogenase for Glutaryl Coenzyme A, Forming Trans-Delta-2-Glutaryl Coenzyme A | FAD + glutaryl-CoA -> FADH2 + Trans-Delta-2-Glutaryl Coenzyme A | mitochondria | - | - | 16573641, 18348873, 16111821
Acyl Coenzyme A Dehydrogenase for Glutaryl Coenzyme A, Forming 3-Hydroxy-Glutaryl Coenzyme A | H2O + Trans-Delta-2-Glutaryl Coenzyme A -> 3-Hydroxy-Glutaryl Coenzyme A | mitochondria | - | - | 16573641, 18348873, 16111821
Formation of 3-Hydroxy-Glutarate | H2O + 3-Hydroxy-Glutaryl Coenzyme A -> CoA + H+ + 3-Hydroxy-Glutarate | mitochondria | - | - | 16573641, 18348873, 16111821
Formation of Glutaconyl Coenzyme A | FAD + glutaryl-CoA -> FADH2 + Glutaconyl Coenzyme A | mitochondria | - | - | 16573641, 18348873, 16111821, 15922108
Formation of Glutaconic Acid | H2O + Glutaconyl Coenzyme A -> CoA + H+ + Glutaconate | mitochondria | - | - | 16573641, 18348873, 16111821, 15922108
HMR_4596 | 2-oxoadipate + glutamate <-> AKG + L-2-aminoadipate | cytosol | 2.6.1.39 | AADAT | 8087205
HMR_6979 | AKG + N6,N6,N6-trimethyl-L-lysine + O2 -> 3-hydroxy-N6,N6,N6-trimethyl-L-lysine + CO2 + succinate | cytosol | 1.14.11.8 | TMLHE | -
HMR_6980 | 3-hydroxy-N6,N6,N6-trimethyl-L-lysine + H+ -> 4-trimethylammoniobutanal + glycine | cytosol | 2.1.2.1 | SHMT2 | -
HMR_6981 | 4-trimethylammoniobutanal + H2O + NAD+ -> gamma-butyrobetaine + 2 H+ + NADH | cytosol | 1.2.1.47 | ALDH9A1 | -
HMR_6982 | AKG + gamma-butyrobetaine + O2 -> CO2 + L-carnitine + succinate | cytosol | 1.4.11.1 | BBOX1 | -
HMR_6983 | [protein]-L-lysine + AKG + O2 -> CO2 + procollagen-5-hydroxy-L-lysine + succinate | cytosol | 1.14.11.4 | PLOD2 or CERCAM or PLOD3 or PLOD1 | -
HMR_6984 | procollagen-5-hydroxy-L-lysine + UDP-galactose -> 5-(D-galactosyloxy)-L-lysine-procollagen + H+ + UDP | cytosol | 2.4.1.50 | COLGALT2 or COLGALT1 or PLOD3 | -
HMR_6985 | 5-(D-galactosyloxy)-L-lysine-procollagen + UDP-glucose -> 1,2-D-glucosyl-5-D-(galactosyloxy)-L-lysine-procollagen + H+ + UDP | cytosol | 2.4.1.66 | PLOD3 | -
HMR_4599 | 2-oxoadipate + H+ + lipoamide -> CO2 + S-glutaryldihydrolipoamide | mitochondria | 1.2.4.2 | DHTKD1 or OGDH or OGDHL | 10676873
HMR_6415 | CoA + S-glutaryldihydrolipoamide -> dihydrolipoamide + glutaryl-CoA | mitochondria | 2.3.1.61 | DLST | 9620315
HMR_4740 | 1-piperideine-6-carboxylate + H+ + H2O <-> 2-aminoadipate 6-semialdehyde | cytosol | 1.14.17.1 | - | 3443096, 7759508, 9763470
HMR_4737 | 2-aminoadipate 6-semialdehyde + H2O + NAD+ -> 2 H+ + L-2-aminoadipate + NADH | cytosol | 1.2.1.31 | ALDH7A1 | 2160277
HMR_8017 | H2O + lysine + O2 -> 6-amino-2-oxohexanoate + H+ + H2O2 + NH3 | peroxisome | - | - | -
HMR_8018 | 6-amino-2-oxohexanoate -> delta1-piperideine-2-carboxylate + H2O | peroxisome | - | - | -
HMR_8019 | delta1-piperideine-2-carboxylate + H+ + NADH -> L-pipecolate + NAD+ | peroxisome | - | - | -
HMR_8021 | L-pipecolate + O2 -> 1-piperideine-6-carboxylate + H+ + H2O2 | peroxisome | 1.5.3.1, 1.5.3.7 | PIPOX | -
HMR_8025 | [protein]-L-lysine + SAM -> H+ + histone-N6-methyl-L-lysine + SAH | nucleus | 2.1.1.43 | NSD1 or ENSVVUG00000001124 or DOT1L or SETD2 or ASH1L or SUV39H2 or KMT5C or KMT2C or KMT5B or SETDB1 or KMT2E or EZH2 or SETD1B or SUV39H1 or NSD3 or SETD7 or EHMT2 or NSD2 or EZH1 or KMT2A or ENSVVUG00000027782 or SETDB2 or EHMT1 | -
HMR_4241 | H+ + histone-N6-methyl-L-lysine + SAH <-> histone-L-lysine + SAM | nucleus | 2.1.1.43 | NSD1 or ENSVVUG00000000542 or ENSVVUG00000001124 or DOT1L or SETD2 or ASH1L or SUV39H2 or KMT5C or KMT2C or KMT5B or SETDB1 or KMT2E or EZH2 or SETD1B or SUV39H1 or NSD3 or SETD7 or EHMT2 or NSD2 or EZH1 or KMT2A or ENSVVUG00000027782 or SETDB2 or EHMT1 | -
HMR_8026 | histone-N6-methyl-L-lysine + SAM -> [protein]-N6,N6-dimethyl-L-lysine + H+ + SAH | nucleus | 2.1.1.43 | NSD1 or ENSVVUG00000001124 or DOT1L or SETD2 or ASH1L or SUV39H2 or KMT5C or KMT2C or KMT5B or SETDB1 or KMT2E or EZH2 or SETD1B or SUV39H1 or NSD3 or SETD7 or EHMT2 or NSD2 or EZH1 or KMT2A or ENSVVUG00000027782 or SETDB2 or EHMT1 | -
HMR_8027 | [protein]-N6,N6-dimethyl-L-lysine + SAM -> [protein]-N6,N6,N6-trimethyl-L-lysine + H+ + SAH | nucleus | 2.1.1.43 | NSD1 or ENSVVUG00000001124 or DOT1L or SETD2 or ASH1L or SUV39H2 or KMT5C or KMT2C or KMT5B or SETDB1 or KMT2E or EZH2 or SETD1B or SUV39H1 or NSD3 or SETD7 or EHMT2 or NSD2 or EZH1 or KMT2A or ENSVVUG00000027782 or SETDB2 or EHMT1 | -
HMR_8029 | [protein]-N6,N6,N6-trimethyl-L-lysine + H2O -> H+ + N6,N6,N6-trimethyl-L-lysine + [protein] | endoplasmic reticulum | 3.4.21.89, 3.4.-.- | SEC11A and SPCS3 and SEC11C and SPCS2 and SPCS1 | -
Glycine Hydroxymethyltransferase, Mitochondrial | H+ + 3-hydroxy-N6,N6,N6-trimethyl-L-lysine -> glycine + 4-trimethylammoniobutanal | mitochondria | 2.1.2.1 | SHMT2 | 627563
Hydroxylation of 2-Oxoadipate | 2-oxoadipate + H+ + NADH <-> NAD+ + 2-Hydroxyadipic Acid | cytosol | 1.1.1.172 | - | 21962087
Hydrolysis of Acetyl-Lysine | H2O + Acetyl-L-Lysine <-> acetate + lysine | cytosol | 3.5.1.17 | - | 21962087
HMR_6974 | [protein] + lysine -> [protein]-L-lysine + H2O | cytosol | - | - | -
HMR 6975 | [protein]-L-lysine + SAM -> [protein]-N6-methyl-L-lysine + H+ + SAH | cytosol | 2.1.1.43 | NSD1 or ENSVVUG00000000542 or ENSVVUG00000001124 or DOT1L or SETD2 or ASH1L or SUV39H2 or KMT5C or KMT2C or KMT5B or SETDB1 or KMT2E or SETD1B or SUV39H1 or NSD3 or SETD7 or EHMT2 or NSD2 or KMT2A or ENSVVUG00000027782 or SETDB2 or EHMT1 | -
S-Adenosyl-L-Methionine:Cytochrome-C-L-Lysine N6-Methyltransferase | [protein]-N6-methyl-L-lysine + SAM -> [protein]-N6,N6-dimethyl-L-lysine + H+ + SAH | cytosol | 2.1.1.43 | NSD1 or ENSVVUG00000000542 or ENSVVUG00000001124 or DOT1L or SETD2 or ASH1L or SUV39H2 or KMT5C or KMT2C or KMT5B or SETDB1 or KMT2E or SETD1B or SUV39H1 or NSD3 or SETD7 or EHMT2 or NSD2 or KMT2A or ENSVVUG00000027782 or SETDB2 or EHMT1 | -
S-Adenosyl-L-Methionine:Cytochrome-C-L-Lysine N6-Methyltransferase | [protein]-N6,N6-dimethyl-L-lysine + SAM -> [protein]-N6,N6,N6-trimethyl-L-lysine + H+ + SAH | cytosol | 2.1.1.43 | NSD1 or ENSVVUG00000000542 or ENSVVUG00000001124 or DOT1L or SETD2 or ASH1L or SUV39H2 or KMT5C or KMT2C or KMT5B or SETDB1 or KMT2E or SETD1B or SUV39H1 or NSD3 or SETD7 or EHMT2 or NSD2 or KMT2A or ENSVVUG00000027782 or SETDB2 or EHMT1 | -
Signal Peptidase I | [protein]-N6,N6,N6-trimethyl-L-lysine + H2O -> [protein] + H+ + N6,N6,N6-trimethyl-L-lysine | cytosol | 3.4.21.89, 3.4.-.- | SEC11A and SPCS3 and SEC11C and SPCS2 and SPCS1 | -
Formation of Homocitrulline | carbamoyl-phosphate + lysine <-> H+ + Pi + Homocitrulline | cytosol | 2.1.3.8 | - | 21962087
Acetylation of Lysine | acetyl-CoA + lysine -> CoA + H+ + Acetyl-L-Lysine | mitochondria | - | - | 21962087
HMR_4288 | AKG + H+ + lysine + NADPH -> H2O + NADP+ + saccharopine | mitochondria | 1.5.1.8 | AASS | -
HMR_4667 | H2O + NAD+ + saccharopine -> 2-aminoadipate 6-semialdehyde + glutamate + H+ + NADH | mitochondria | 1.5.1.9 | SCCPDH or AASS | 235294, 4774398
HMR_4739 | 2-aminoadipate 6-semialdehyde + H2O + NAD+ -> 2 H+ + L-2-aminoadipate + NADH | mitochondria | 1.2.1.31 | ALDH7A1 | -
HMR_4597 | 2-oxoadipate + glutamate <-> AKG + L-2-aminoadipate | mitochondria | 2.6.1.39 | AADAT | 8087205
HMR_4668 | H2O + NADP+ + saccharopine -> 2-aminoadipate 6-semialdehyde + glutamate + H+ + NADPH | mitochondria | 1.5.1.10 | AASS | 2117549

Genes: DLST, OGDH, DLD, NSD1, ENSVVUG00000000542, ENSVVUG00000001124, DOT1L, SETD2, ASH1L, SUV39H2, KMT5C, KMT2C, KMT5B, SETDB1, KMT2E, EZH2, SETD1B, SUV39H1, NSD3, SETD7, EHMT2, NSD2, EZH1, KMT2A, ENSVVUG00000027782, SETDB2, EHMT1, AASS, AADAT, DHTKD1, OGDHL, SCCPDH, ALDH7A1, SEC11A, SPCS3, SEC11C, SPCS2, SPCS1, TMLHE, SHMT2, ALDH9A1, BBOX1, PLOD2, CERCAM, PLOD3, PLOD1, COLGALT2, COLGALT1, PIPOX